MapMan bin: Photosynthesis > photophosphorylation > photosystem II > assembly > assembly factor (PAM68)
Species: Saccharum spontaneum
Database: MapMan bin assignment (PLAZA 5.0)
Identifier: 1.1.1.3.14
Parent bin: Photosynthesis > photophosphorylation > photosystem II > assembly

Genes assigned to this bin (3):
- Sspon.01G0035200-1B
- Sspon.01G0035200-2C
- Sspon.01G0035200-3D
